Regulon: C.cajan_13005 targets
Species: Cajanus cajan
Database: PlantRegMap
Method: promoter scan with the factor's binding motif, no further support

Genes with the motif in their promoter (330):
C.cajan_00251, C.cajan_00314, C.cajan_00317, C.cajan_00326, C.cajan_00347, C.cajan_00358, C.cajan_00964, C.cajan_01086, C.cajan_01342, C.cajan_01812, C.cajan_01980, C.cajan_02004, C.cajan_02726, C.cajan_02901, C.cajan_02974, C.cajan_03156, C.cajan_03506, C.cajan_04161, C.cajan_04229, C.cajan_04245, C.cajan_04305, C.cajan_04620, C.cajan_04674, C.cajan_04706, C.cajan_04820,
C.cajan_05234, C.cajan_05411, C.cajan_05552, C.cajan_05586, C.cajan_05611, C.cajan_05683, C.cajan_05690, C.cajan_05732, C.cajan_05928, C.cajan_05992, C.cajan_06051, C.cajan_06230, C.cajan_06676, C.cajan_07186, C.cajan_07221, C.cajan_07719, C.cajan_08051, C.cajan_08081, C.cajan_08287, C.cajan_08373, C.cajan_09086, C.cajan_09164, C.cajan_09487, C.cajan_09993, C.cajan_10042,
C.cajan_10273, C.cajan_10290, C.cajan_10297, C.cajan_10326, C.cajan_10334, C.cajan_10568, C.cajan_10743, C.cajan_10956, C.cajan_11129, C.cajan_11263, C.cajan_11307, C.cajan_11311, C.cajan_11477, C.cajan_11481, C.cajan_11621, C.cajan_11648, C.cajan_12003, C.cajan_12049, C.cajan_12143, C.cajan_12318, C.cajan_12336, C.cajan_12752, C.cajan_12985, C.cajan_13027, C.cajan_13092,
C.cajan_13135, C.cajan_13240, C.cajan_13379, C.cajan_13482, C.cajan_13816, C.cajan_13848, C.cajan_14178, C.cajan_14285, C.cajan_14414, C.cajan_14425, C.cajan_14491, C.cajan_14495, C.cajan_14521, C.cajan_14606, C.cajan_15007, C.cajan_15031, C.cajan_15195, C.cajan_15489, C.cajan_15517, C.cajan_15744, C.cajan_15925, C.cajan_15973, C.cajan_16030, C.cajan_16125, C.cajan_16674,
C.cajan_16892, C.cajan_16905, C.cajan_16914, C.cajan_17263, C.cajan_17382, C.cajan_17396, C.cajan_17536, C.cajan_17901, C.cajan_18017, C.cajan_18049, C.cajan_18058, C.cajan_18281, C.cajan_18447, C.cajan_18540, C.cajan_18922, C.cajan_19148, C.cajan_19306, C.cajan_19319, C.cajan_19406, C.cajan_19532, C.cajan_19583, C.cajan_19906, C.cajan_19990, C.cajan_19992, C.cajan_20005,
C.cajan_20205, C.cajan_20539, C.cajan_20803, C.cajan_20817, C.cajan_20878, C.cajan_21193, C.cajan_21243, C.cajan_21251, C.cajan_21431, C.cajan_21485, C.cajan_21501, C.cajan_21506, C.cajan_21589, C.cajan_21702, C.cajan_21971, C.cajan_22181, C.cajan_22254, C.cajan_22444, C.cajan_22454, C.cajan_22541, C.cajan_22626, C.cajan_22816, C.cajan_23055, C.cajan_23109, C.cajan_23131,
C.cajan_23194, C.cajan_23225, C.cajan_23229, C.cajan_23413, C.cajan_23631, C.cajan_23665, C.cajan_23940, C.cajan_24182, C.cajan_24525, C.cajan_24548, C.cajan_24555, C.cajan_24584, C.cajan_24836, C.cajan_24871, C.cajan_24918, C.cajan_24945, C.cajan_24974, C.cajan_25111, C.cajan_25156, C.cajan_25224, C.cajan_25281, C.cajan_25343, C.cajan_25382, C.cajan_25384, C.cajan_25499,
C.cajan_25560, C.cajan_25655, C.cajan_25968, C.cajan_26117, C.cajan_26216, C.cajan_26383, C.cajan_26443, C.cajan_26467, C.cajan_26936, C.cajan_26947, C.cajan_27112, C.cajan_27438, C.cajan_27612, C.cajan_27703, C.cajan_27809, C.cajan_27913, C.cajan_28083, C.cajan_28098, C.cajan_28174, C.cajan_28240, C.cajan_28347, C.cajan_28453, C.cajan_28545, C.cajan_28676, C.cajan_28926,
C.cajan_28956, C.cajan_28957, C.cajan_29012, C.cajan_29048, C.cajan_29110, C.cajan_29151, C.cajan_29186, C.cajan_29252, C.cajan_29455, C.cajan_29583, C.cajan_29751, C.cajan_29810, C.cajan_29929, C.cajan_30106, C.cajan_30113, C.cajan_30132, C.cajan_30272, C.cajan_30510, C.cajan_30527, C.cajan_30840, C.cajan_30858, C.cajan_31283, C.cajan_31555, C.cajan_31710, C.cajan_31921,
C.cajan_31926, C.cajan_31928, C.cajan_31950, C.cajan_32263, C.cajan_32667, C.cajan_32845, C.cajan_33060, C.cajan_33160, C.cajan_33163, C.cajan_33165, C.cajan_33678, C.cajan_33681, C.cajan_33977, C.cajan_34427, C.cajan_34535, C.cajan_34563, C.cajan_34637, C.cajan_34670, C.cajan_34733, C.cajan_34759, C.cajan_35594, C.cajan_35631, C.cajan_35660, C.cajan_36204, C.cajan_36557,
C.cajan_36562, C.cajan_36563, C.cajan_36756, C.cajan_36774, C.cajan_36850, C.cajan_36877, C.cajan_37188, C.cajan_37273, C.cajan_37626, C.cajan_37874, C.cajan_37946, C.cajan_37957, C.cajan_38001, C.cajan_38041, C.cajan_38089, C.cajan_38093, C.cajan_38237, C.cajan_38367, C.cajan_38469, C.cajan_38472, C.cajan_38473, C.cajan_38787, C.cajan_38910, C.cajan_38975, C.cajan_39121,
C.cajan_39405, C.cajan_39466, C.cajan_39659, C.cajan_39682, C.cajan_39794, C.cajan_39904, C.cajan_39907, C.cajan_39910, C.cajan_40173, C.cajan_40260, C.cajan_40769, C.cajan_41003, C.cajan_41186, C.cajan_41307, C.cajan_41521, C.cajan_41534, C.cajan_41767, C.cajan_41787, C.cajan_42193, C.cajan_42314, C.cajan_42335, C.cajan_42342, C.cajan_42534, C.cajan_42678, C.cajan_42911,
C.cajan_43456, C.cajan_43913, C.cajan_44225, C.cajan_44383, C.cajan_44447, C.cajan_44567, C.cajan_44684, C.cajan_44887, C.cajan_45150, C.cajan_45293, C.cajan_45294, C.cajan_45371, C.cajan_45399, C.cajan_45638, C.cajan_45938, C.cajan_46080, C.cajan_46147, C.cajan_46162, C.cajan_46355, C.cajan_46461, C.cajan_46819, C.cajan_47021, C.cajan_47250, C.cajan_47559, C.cajan_47615,
C.cajan_47772, C.cajan_47847, C.cajan_47902, C.cajan_47917, C.cajan_48258
